Protein biosynthesis > mRNA quality control > NMD Nonsense-Mediated Decay > SMG1C protein kinase complex > component SMG8
Ananas comosus, MapMan bin assignment (PLAZA 5.0)

Identifier: 17.3.2.2.2
Parent bin: Protein biosynthesis > mRNA quality control > NMD Nonsense-Mediated Decay > SMG1C protein kinase complex

Genes assigned to this bin (1):
- Aco009159
